One subsystem of EMBL GEMs Nostoc punctiforme PCC 73102 ATCC 29133 PCC 73102, a genome-scale metabolic model of Nostoc punctiforme PCC 73102 ATCC 29133 PCC 73102: 26 reactions and 43 genes.
The model file names no subsystems; reactions are grouped by the subsystem or pathway that their identifiers have in BiGG, VMH, KEGG or MetaCyc, so a group may be only a fragment of its pathway.

- Ethanol + NADP+ <=> Acetaldehyde + H+ + NADPH in the cytosol. Alcohol dehydrogenase (ethanol, NADP) (EC 1.1.1.1, 1.1.1.184, 1.1.1.2), encoded by WP_012407361.1 or WP_012409638.1 or WP_012412459.1.
- D-Glycerate 2-phosphate <=> H2O + Phosphoenolpyruvate in the cytosol. Enolase (EC 4.2.1.11), encoded by WP_012409888.1.
- ADP + H+ + Phosphoenolpyruvate => ATP + Pyruvate in the cytosol. Pyruvate kinase (EC 2.7.1.40), encoded by WP_012406861.1 or WP_012408695.1 or WP_012410619.1.
- L-Lactate + NAD+ <=> H+ + NADH + Pyruvate in the cytosol. L-lactate dehydrogenase (EC 1.1.1.27), encoded by WP_012408637.1.
- CoA + NAD+ + Pyruvate => Acetyl-CoA + CO2 + NADH in the cytosol. Pyruvate dehydrogenase (EC 2.3.1.12), encoded by WP_012410204.1 and WP_012410523.1 and WP_012412625.1.
- CoA + Pyruvate + 2 Oxidized ferredoxin => Acetyl-CoA + CO2 + H+ + 2 Reduced ferredoxin in the cytosol. Pyruvate-ferredoxin oxidoreductase (EC 1.2.7.1, 1.2.7.11), encoded by WP_041565536.1.
- ATP + H2O + Pyruvate => AMP + 2 H+ + Phosphoenolpyruvate + Phosphate in the cytosol. Phosphoenolpyruvate synthase (EC 2.7.9.2), encoded by WP_012406849.1 or WP_012408046.1 or WP_012412392.1.
- D-Glucose 1-phosphate + H2O => D-Glucose + Phosphate in the periplasm. Glucose-1-phosphatase (EC 3.1.3.10), encoded by WP_012412317.1.
- Beta D glucose 6 phosphate <=> D-Fructose 6-phosphate in the cytosol. Glucose 6 phosphate isomerase (EC 5.3.1.9), encoded by WP_012410277.1.
- D-Fructose 6-phosphate <=> Dihydroxyacetone + Glyceraldehyde 3-phosphate in the cytosol. Fructose 6-phosphate aldolase (EC 4.1.2), no gene assigned.
- D-Fructose 1,6-bisphosphate <=> Dihydroxyacetone phosphate + Glyceraldehyde 3-phosphate in the cytosol. Fructose-bisphosphate aldolase (EC 4.1.2.13), encoded by WP_012407009.1 or WP_012411833.1.
- Dihydroxyacetone phosphate <=> Glyceraldehyde 3-phosphate in the cytosol. Triose-phosphate isomerase (EC 5.3.1.1), encoded by WP_012410662.1.
- Glyceraldehyde 3-phosphate + NAD+ + Phosphate <=> 3-Phospho-D-glyceroyl phosphate + H+ + NADH in the cytosol. Glyceraldehyde-3-phosphate dehydrogenase (EC 1.2.1.59), encoded by WP_012406862.1.
- 3-Phospho-D-glyceroyl phosphate + H+ + NADPH => Glyceraldehyde 3-phosphate + NADP+ + Phosphate in the cytosol. Glyceraldehyde-3-phosphate dehydrogenase (NAD(P)+) (phosphorylating) (EC 1.2.1.59), encoded by WP_012407249.1.
- 3-Phospho-D-glycerate + ATP <=> 3-Phospho-D-glyceroyl phosphate + ADP in the cytosol. Phosphoglycerate kinase (EC 2.7.2.3), encoded by WP_012412172.1.
- ATP + D-Fructose 6-phosphate => ADP + D-Fructose 1,6-bisphosphate + H+ in the cytosol. Phosphofructokinase (EC 2.7.1.11), encoded by WP_041565143.1.
- D-Fructose 1,6-bisphosphate + H2O => D-Fructose 6-phosphate + Phosphate in the cytosol. Fructose-bisphosphatase (EC 3.1.3.11), encoded by WP_012410269.1 or WP_012410369.1 or WP_012412535.1.
- D-Glucose 6-phosphate <=> D-Fructose 6-phosphate in the cytosol. Glucose-6-phosphate isomerase (EC 5.3.1.9), encoded by WP_012410277.1.
- D-Glycerate 2-phosphate <=> 3-Phospho-D-glycerate in the cytosol. Phosphoglycerate mutase (EC 5.4.2.12), encoded by WP_012408241.1 or WP_012410687.1 or WP_012411979.1 or WP_012412277.1.
- D-Glucose 6-phosphate + H2O => D-Glucose + Phosphate in the cytosol. Glucose-6-phosphate phosphatase (EC 3.1.3.9), encoded by WP_012411881.1.
- ATP + D-Glucose => ADP + D-Glucose 6-phosphate + H+ in the cytosol. Hexokinase (D-glucose:ATP) (EC 2.7.1.2), encoded by WP_012407138.1 or WP_012407445.1 or WP_012411364.1.
- Glycogen => Branching glycogen in the cytosol. 1,4-alpha-glucan branching enzyme (glycogen -> bglycogen) (EC 2.4.1.18), encoded by WP_012406990.1 or WP_012408677.1.
- Branching glycogen => Glycogen in the cytosol. Glycogen debranching enzyme (bglycogen -> glycogen) (EC 2.4.1.18), encoded by WP_012411024.1.
- Glycogen + Phosphate => D-Glucose 1-phosphate in the cytosol. Glycogen phosphorylase, encoded by WP_012406990.1 or WP_012408163.1 or WP_012411410.1.
- ATP + D-Glucose 1-phosphate + H+ => ADPglucose + Diphosphate in the cytosol. Glucose-1-phosphate adenylyltransferase (EC 2.7.7.27), encoded by WP_012407893.1 or WP_012412317.1.
- ADPglucose => ADP + Glycogen + H+ in the cytosol. Glycogen synthase (ADPGlc) (EC 2.4.1.21), encoded by WP_012408261.1 or WP_012410154.1.

Genes: WP_012407361.1, WP_012409638.1, WP_012412459.1, WP_012409888.1, WP_012407009.1, WP_012411833.1, WP_012410269.1, WP_012410369.1, WP_012412535.1, WP_012412317.1, WP_012410277.1, WP_012411881.1, WP_012406862.1, WP_012407249.1, WP_012406990.1, WP_012408677.1, WP_012408163.1, WP_012411410.1, WP_012408261.1, WP_012410154.1, WP_012411024.1, WP_012407893.1, WP_012407138.1, WP_012407445.1, WP_012411364.1, WP_012408637.1, WP_012410204.1, WP_012410523.1, WP_012412625.1, WP_041565143.1, WP_012412172.1, WP_012408241.1, WP_012410687.1, WP_012411979.1, WP_012412277.1, WP_041565536.1, WP_012406849.1, WP_012408046.1, WP_012412392.1, WP_012406861.1, WP_012408695.1, WP_012410619.1, WP_012410662.1

Subsystem: Glycolysis / Gluconeogenesis